MapMan bin: protein > co-chaperones;DNA > unspecified
Species: Chlamydomonas reinhardtii
Database: MapMan bin assignment (MapMan 3, JGI v5.5)
Parent bin: protein > co-chaperones;DNA

Genes assigned to this bin (1):
- CHLRE_16g695600v5 (uncharacterized protein)
